Organism: Staphylococcus epidermidis ATCC 12228, genome GCF_000007645.1 (Bacilli); 7 of 11 orthologous groups of one pathway present.

- ThiD, Hydroxymethylpyrimidine/phosphomethylpyrimidine kinase (COG0351; EC 2.7.1.49;EC 2.7.4.7): SE_RS01590 (WP_002458379.1, 276 aa), SE_RS08240 (WP_001832736.1, 273 aa)
- ThiS, Sulfur carrier protein ThiS (COG2104): SE_RS10040 (WP_001831588.1, 66 aa)
- ThiE, Thiamine monophosphate synthase (COG0352; EC 2.5.1.3): SE_RS08230 (WP_002505076.1, 212 aa), SE_RS10030 (WP_139062377.1, 199 aa)
- ThiI, Adenylyl- and sulfurtransferase ThiI (COG0301; EC 2.8.1.4): SE_RS06600 (WP_001830758.1, 407 aa)
- ThiG, Thiazole synthase ThiGH, ThiG subunit (COG2022; EC 2.8.1.10): SE_RS10045 (WP_001831506.1, 255 aa)
- ThiM, Hydroxyethylthiazole kinase (COG2145; EC 2.7.1.50): SE_RS08235 (WP_002469583.1, 262 aa)
- ThiN, Thiamine pyrophosphokinase (COG1564; EC 2.7.6.2): SE_RS04240 (WP_001830164.1, 211 aa)
Not found in this genome: ThiC (COG0422), ThiH (COG1060), ThiL (COG0611), ThiR (COG1992)

Pathway or system: Thiamine biosynthesis.
